Protein lipoylation via exogenous pathway in Mesobacillus campisalis

Class: Protein modification. Proteins placed by automatic annotation (unreviewed entries).

Sub-pathway: protein N(6)-(lipoyl)lysine from lipoate
Step 1 of 2: lipoate--protein ligase (EC 6.3.1.20). Genes: WQ57_19275 (A0A0M2SPD3)
  L-lysyl-[lipoyl-carrier protein] + (R)-lipoate + ATP = N(6)-[(R)-lipoyl]-L-lysyl-[lipoyl-carrier protein] + AMP + diphosphate + H(+) [RHEA:49288]
